Organism: Xenopus tropicalis

Inferred computationally, by protein orthology, from the curated human pathway; names of forms and residue numbers follow that pathway's proteins.

Steps, following the curated links (steps without a link are placed after those that make their inputs):

Step 1. MVD decarboxylates MVA5PP to IPPP
Reaction: MVA5PP + ATP -> ADP + IPPP + Pi
Takes place in: cytosol
Enzyme or catalyst: MVD dimer, diphosphomevalonate decarboxylase activity (EC 4.1.1.33)
Where:
  MVA5PP = (R)-5-diphosphonatomevalonate(4-)
  IPPP = isopentenyl diphosphate(3-)
  MVD dimer = complex of 2 MVD
Evidence (PubMed): 8626466
Next: step 4, step 2, step 3
Leads on, in another pathway, to: DHDDS:NUS1 elongates E,E-FPP with (n)IPPP to form pPPP

Step 2. isopentenyl diphosphate => dimethylallyl diphosphate
Reaction: IPPP -> DMAPP
Takes place in: cytosol
Enzyme or catalyst: IDI1 or 2, isopentenyl-diphosphate delta-isomerase activity (EC 5.3.3.2)
Where:
  DMAPP = prenyl diphosphate(3-)
  IDI1 or 2 = complex of IDI1, Mg2+
Evidence (PubMed): 8806705
Next: step 3

Step 3. GGPS1 hexamer transfers IPPP to DMAPP
Reaction: IPPP + DMAPP -> PPi + GPP
Takes place in: cytosol
Enzyme or catalyst: holo-GGPS1 hexamer, dimethylallyltranstransferase activity (EC 2.5.1.1)
Where:
  GPP = geranyl diphosphate(3-)
  holo-GGPS1 hexamer = complex of 6 GGPS1:3Mg2+
  GGPS1:3Mg2+ = complex of GGPS1, 3 Mg2+
Evidence (PubMed): 33246356, 9741684, 16684881, 10026212
Next: step 4

Step 4. GGPS1 hexamer transfers IPPP to GPP
Reaction: IPPP + GPP -> FAPP + PPi
Takes place in: cytosol
Enzyme or catalyst: holo-GGPS1 hexamer, (2E,6E)-farnesyl diphosphate synthase activity (EC 2.5.1.10)
Where:
  FAPP = 2-trans,6-trans-farnesyl diphosphate(3-)
Evidence (PubMed): 9741684, 16684881, 10026212
Next: step 5

Step 5. Two FAPP molecules dimerize to form presqualene diphosphate
Reaction: 2 FAPP -> PSDP + PPi
Takes place in: cytosol
Enzyme or catalyst: FDFT:Mg2+ [endoplasmic reticulum membrane], squalene synthase [NAD(P)H] activity (EC 2.5.1.21)
Where:
  PSDP = presqualene diphosphate(3-)
  FDFT:Mg2+ = complex of FDFT1, Mg2+
Evidence (PubMed): 10896663
Next: step 9, step 6

Step 6. Reduction of presqualene diphosphate to form squalene
Reaction: PSDP + H+ + NADPH -> PPi + NADP+ + SQNE
Takes place in: cytosol
Enzyme or catalyst: FDFT:Mg2+ [endoplasmic reticulum membrane], squalene synthase [NAD(P)H] activity (EC 2.5.1.21)
Where:
  SQNE = squalene
Evidence (PubMed): 10896663
Next: step 7

Step 7. Squalene is oxidized to its epoxide
Reaction: H+ + SQNE + O2 + NADPH -> SQOX + H2O + NADP+
Takes place in: cytosol
Enzyme or catalyst: SQLE:FAD [endoplasmic reticulum membrane], squalene monooxygenase activity (EC 1.14.14.17)
Where:
  SQOX = (S)-2,3-epoxysqualene
  SQLE:FAD = complex of SQLE, FAD(3-)
Evidence (PubMed): 10666321
Next: step 8

Step 8. (S)-2,3-epoxysqualene => lanosterol
Reaction: SQOX [cytosol] -> LAN [endoplasmic reticulum membrane]
Enzyme or catalyst: LSS [endoplasmic reticulum membrane], lanosterol synthase activity (EC 5.4.99.7)
Where:
  LAN = lanosterol
Evidence (PubMed): 5918048, 14766201, 8593458
Leads on, in another pathway, to: DHCR24 reduces LAN to 24,25-dhLAN

Step 9. presqualene diphosphate + H2O => presqualene phosphate + phosphate + H(+)
Reaction: PSDP + H2O -> H+ + Pi + PSMP
Takes place in: cytosol
Enzyme or catalyst: PLPP6 [plasma membrane], hydrolase activity (EC 3)
Where:
  PSMP = presqualene monophosphate(2-)
Evidence (PubMed): 16464866

Step 10. 2 acetyl-CoA => acetoacetyl-CoA + CoA
Reaction: 2 Ac-CoA -> H2O + CoA-SH + ACA-CoA
Takes place in: cytosol
Enzyme or catalyst: ACAT2 tetramer, acetyl-CoA C-acetyltransferase activity (EC 2.3.1.9)
Where:
  Ac-CoA = acetyl-CoA(4-)
  CoA-SH = coenzyme A(4-)
  ACA-CoA = acetoacetyl-CoA(4-)
  ACAT2 tetramer = complex of 4 ACAT2
Evidence (PubMed): 7911016, 9380443
Follows, from another pathway: ACLY tetramer transforms CIT to Ac-CoA
Next: step 11

Step 11. HMGCS1 condenses Ac-CoA and ACA-CoA to form bHMG-CoA
Reaction: H2O + Ac-CoA + ACA-CoA -> CoA-SH + H+ + HMG-CoA
Takes place in: cytosol
Enzyme or catalyst: HMGCS1, hydroxymethylglutaryl-CoA synthase activity (EC 2.3.3.10)
Where:
  HMG-CoA = (3S)-3-hydroxy-3-methylglutaryl-CoA(5-)
Evidence (PubMed): 7913309
Next: step 12

Step 12. HMGCR dimer reduces bHMG-CoA to MVA
Reaction: 2 H+ + HMG-CoA + 2 NADPH -> CoA-SH + 2 NADP+ + MVA
Takes place in: cytosol
Enzyme or catalyst: HMGCR dimer [endoplasmic reticulum membrane], hydroxymethylglutaryl-CoA reductase (NADPH) activity (EC 1.1.1.34)
Where:
  MVA = (R)-mevalonate
  HMGCR dimer = complex of 2 HMGCR-1
Evidence (PubMed): 1967820, 10698924

Step 13. HMGCR dimer binds statins
Reaction: HMGCR dimer [endoplasmic reticulum membrane] + statins [cytosol] -> HMGCR dimer:statins [endoplasmic reticulum membrane]
Where:
  statins = any of pravastatin, fluvastatin, lovastatin, ATV, simvastatin, cerivastatin, rosuvastatin, pitavastatin, meglutol
  pravastatin = pravastatin [Guide to Pharmacology:2953]
  fluvastatin = fluvastatin [Guide to Pharmacology:2951]
  lovastatin = lovastatin [Guide to Pharmacology:2739]
  ATV = atorvastatin [Guide to Pharmacology:2949]
  simvastatin = simvastatin [Guide to Pharmacology:2955]
  cerivastatin = cerivastatin [Guide to Pharmacology:2950]
  rosuvastatin = rosuvastatin [Guide to Pharmacology:2954]
  pitavastatin = pitavastatin [Guide to Pharmacology:3035]
  meglutol = meglutol [Guide to Pharmacology:2960]
  HMGCR dimer:statins = complex of HMGCR dimer, statins
Evidence (PubMed): 32859023, 12486413, 11349148, 16128575
Follows, from another pathway: SLCO1B1,1B3,2B1-3 transport ATV from extracelluar region to cytosol

Genes (10): acat2, fdft1, ggps1, hmgcr, hmgcs1, idi1, lss, mvd, plpp6, sqle

Name of the pathway: Lanosterol biosynthesis
Reactome R-XTR-9969896; GO: cholesterol biosynthetic process (GO:0006695)

Parent pathway: Cholesterol biosynthesis

Evidence (PubMed): 26114596, 24211592, 11792727